# Megalencephaly-Polymicrogyria-Polydactyly-Hydrocephalus Syndrome

Organism: Mus musculus
Source: Rat Genome Database disease ontology annotations
Evidence codes: ISO sequence orthology

Genes annotated directly (4):
- Akt3 (Akt serine/threonine kinase 3): ISO from CTD PMID:22729224
- Ccnd2 (cyclin D2): ISO from CTD PMID:24705253
- Pik3ca (phosphatidylinositol-4,5-bisphosphate 3-kinase catalytic subunit alpha): ISO from CTD PMID:22729224
- Pik3r2 (phosphoinositide-3-kinase regulatory subunit 2): ISO from ClinVar PMID:16199547; ISO from CTD PMID:22729224

Further genes annotated to more specific terms (1):
Zeb2

Identifier: DOID:9002403
Synonyms: Megalencephaly, Mega Corpus Callosum, And Complete Lack Of Motor Development; Megalencephaly, Polymicrogyria, Mega Corpus Callosum Syndrome; megalencephaly-polymicrogyria-postaxial polydactyly-hydrocephalus syndrome; Meg-Pmg-Megacc Syndrome; MPPH
Parent terms: is a complex cortical dysplasia with other brain malformations; is a hydrocephalus; is a polydactyly; is a syndrome
Child terms with annotated genes: Megalencephaly-Polymicrogyria-Polydactyly-Hydrocephalus Syndrome 2 (1); Megalencephaly-Polymicrogyria-Polydactyly-Hydrocephalus Syndrome 3 (1); Megalencephaly-Polymicrogyria-Polydactyly-Hydrocephalus Syndrome 1 (2)
